Organism: Alkaliphilus serpentinus. Proteins placed by automatic annotation (unreviewed entries).

Sub-pathway: GMP from XMP (L-Gln route)
Step 1 of 1: GMP synthase (glutamine-hydrolyzing) (EC 6.3.5.2). Genes: guaA (F8153_03290, A0A833HQR2)
  XMP + L-glutamine + ATP + H2O = GMP + L-glutamate + AMP + diphosphate + 2 H(+) [RHEA:11680]

Pathway: GMP biosynthesis (purine metabolism) in Alkaliphilus serpentinus.
